# Vitamin B6 metabolism - Streptomyces phaeoluteigriseus
KEGG pathway sphw00750
Organism: Streptomyces phaeoluteigriseus (Prokaryotes > Bacteria > Actinomycetota > Streptomyces)
Genes are placed on KEGG's reference pathway by orthology. The organism may not use every step.
Class: Metabolism > Metabolism of cofactors and vitamins

## Reactions
- 2-Oxo-3-hydroxy-4-phosphobutanoate <=> O-Phospho-4-hydroxy-L-threonine. O-Phospho-4-hydroxy-L-threonine + 2-Oxoglutarate <=> 2-Oxo-3-hydroxy-4-phosphobutanoate + L-Glutamate (R05085, EC 2.6.1.52). Catalysed by phosphoserine aminotransferase: serC (NFX46_37610).
- Pyridoxine phosphate => Pyridoxal phosphate. Pyridoxine phosphate + Oxygen <=> Hydrogen peroxide + Pyridoxal phosphate (R00278, EC 1.4.3.5). Catalysed by pyridoxamine 5'-phosphate oxidase: NFX46_37310, pdxH (NFX46_37550).
- D-Ribose 5-phosphate + D-Glyceraldehyde 3-phosphate + L-Glutamine => Pyridoxal phosphate. D-Ribose 5-phosphate + D-Glyceraldehyde 3-phosphate + L-Glutamine <=> Pyridoxal phosphate + L-Glutamate + 3 H2O + Orthophosphate (R10089, EC 4.3.3.6). Catalysed by pyridoxal 5'-phosphate synthase pdxS subunit: pdxS (NFX46_28065); pyridoxal 5'-phosphate synthase pdxT subunit: pdxT (NFX46_28060).
- O-Phospho-4-hydroxy-L-threonine => 4-Hydroxy-L-threonine. O-Phospho-4-hydroxy-L-threonine + H2O <=> 4-Hydroxy-L-threonine + Orthophosphate (R05086, EC 4.2.3.1). Catalysed by threonine synthase: thrC (NFX46_37870), thrC (NFX46_06645).
- Pyridoxine <=> Pyridoxal. Pyridoxine + NADP+ <=> Pyridoxal + NADPH + H+ (R01708, EC 1.1.1.65). Catalysed by pyridoxine 4-dehydrogenase: NFX46_18050.
- Pyridoxine <=> Pyridoxal. Pyridoxine + Oxygen <=> Pyridoxal + Hydrogen peroxide (R01711, EC 1.4.3.5). Catalysed by pyridoxamine 5'-phosphate oxidase: NFX46_37310, pdxH.
- Pyridoxamine phosphate => Pyridoxal phosphate. Pyridoxamine phosphate + H2O + Oxygen <=> Pyridoxal phosphate + Ammonia + Hydrogen peroxide (R00277, EC 1.4.3.5). Catalysed by pyridoxamine 5'-phosphate oxidase: NFX46_37310, pdxH.
- Pyridoxamine <=> Pyridoxal. Pyridoxamine + H2O + Oxygen <=> Pyridoxal + Ammonia + Hydrogen peroxide (R01710, EC 1.4.3.5). Catalysed by pyridoxamine 5'-phosphate oxidase: NFX46_37310, pdxH.

## Modules complete in this genome
- Pyridoxal phosphate biosynthesis, R5P + glyceraldehyde-3P + glutamine => pyridoxal-P (M00916)
